MapMan bin: RNA processing > organelle machinery > post-transcriptional gene expression regulation
Species: Schrenkiella parvula
Database: MapMan bin assignment (PLAZA 5.0)
Identifier: 16.11.5
Parent bin: RNA processing > organelle machinery
Child terms with annotated genes: RNA processing > organelle machinery > post-transcriptional gene expression regulation > plastidial mRNA chaperone (RLSB/BSF) (1); RNA processing > organelle machinery > post-transcriptional gene expression regulation > plastidial mRNA processing factor (SOT5) (1); RNA processing > organelle machinery > post-transcriptional gene expression regulation > plastidial mRNA processing factor (CRP1) (1); RNA processing > organelle machinery > post-transcriptional gene expression regulation > plastidial mRNA processing factor (PPR10) (2); RNA processing > organelle machinery > post-transcriptional gene expression regulation > plastidial transcript stability factor (HCF152) (1); RNA processing > organelle machinery > post-transcriptional gene expression regulation > plastidial transcript stability factor (HCF107) (1); RNA processing > organelle machinery > post-transcriptional gene expression regulation > plastidial RNA processing factor (PPR287) (1); RNA processing > organelle machinery > post-transcriptional gene expression regulation > mitochondrial transcript stability factor (MTSF1) (1); RNA processing > organelle machinery > post-transcriptional gene expression regulation > plastidial rRNA processing factor (SOT1) (1); RNA processing > organelle machinery > post-transcriptional gene expression regulation > plastidial RNA processing factor (SVR7) (1)

RNA processing > organelle machinery > post-transcriptional gene expression regulation > plastidial mRNA chaperone (RLSB/BSF) (1):
Sp5g26750

RNA processing > organelle machinery > post-transcriptional gene expression regulation > plastidial mRNA processing factor (SOT5) (1):
- Sp1g26510

RNA processing > organelle machinery > post-transcriptional gene expression regulation > plastidial mRNA processing factor (CRP1) (1):
- Sp7g08260

RNA processing > organelle machinery > post-transcriptional gene expression regulation > plastidial mRNA processing factor (PPR10) (2):
- Sp3g28230
- SpUn0483_0010

RNA processing > organelle machinery > post-transcriptional gene expression regulation > plastidial transcript stability factor (HCF152) (1):
Sp3g07980

RNA processing > organelle machinery > post-transcriptional gene expression regulation > plastidial transcript stability factor (HCF107) (1):
Sp3g15260

RNA processing > organelle machinery > post-transcriptional gene expression regulation > plastidial RNA processing factor (PPR287) (1):
Sp5g03940

RNA processing > organelle machinery > post-transcriptional gene expression regulation > mitochondrial transcript stability factor (MTSF1) (1):
- Sp1g05440

RNA processing > organelle machinery > post-transcriptional gene expression regulation > plastidial rRNA processing factor (SOT1) (1):
Sp2g11410

RNA processing > organelle machinery > post-transcriptional gene expression regulation > plastidial RNA processing factor (SVR7) (1):
Sp7g14910
